Pathway: Apoptosis - Galeopterus variegatus (Sunda flying lemur)
KEGG pathway gvr04210
Organism: Galeopterus variegatus (Sunda flying lemur) (Eukaryotes > Animals > Mammals > Dermoptera)
The steps and any description are KEGG's general ones. This genome's genes are matched to them by orthology.
Class: Cellular Processes > Cell growth and death

Apoptosis is a genetically programmed process for the elimination of damaged or redundant cells by activation of caspases (aspartate-specific cysteine proteases). The onset of apoptosis is controlled by numerous interrelating processes. The 'extrinsic' pathway involves stimulation of members of the tumor necrosis factor (TNF) receptor subfamily, such as TNFRI, CD95/Fas or TRAILR (death receptors), located at the cell surface, by their specific ligands, such as TNF-alpha, FasL or TRAIL, respectively. The 'intrinsic' pathway is activated mainly by non-receptor stimuli, such as DNA damage, ER stress, metabolic stress, UV radiation or growth-factor deprivation. The central event in the 'intrinsic' pathway is the mitochondrial outer membrane permeabilization (MOMP), which leads to the release of cytochrome c. These two pathways converge at the level of effector caspases, such as caspase-3 and caspase-7. The third major pathway is initiated by the constituents of cytotoxic granules (e.g. Perforin and Granzyme B) that are released by CTLs (cytotoxic T-cells) and NK (natural killer) cells. Granzyme B, similarly to the caspases, cleaves its substrates after aspartic acid residues, suggesting that this protease has the ability to activate members of the caspase family directly. It is the balance between the pro-apoptotic and anti-apoptotic signals that eventually determines whether cells will undergo apoptosis, survive or proliferate. TNF family of ligands activates anti-apoptotic or cell-survival signals as well as apoptotic signals. NGF and Interleukin-3 promotes the survival, proliferation and differentiation of neurons or hematopoietic cells, respectively. Withdrawal of these growth factors leads to cell death, as described above.

Interactions and regulation (reference wiring, genes placed by orthology)
  TNFSF10 activates TNFRSF10A/103609839 [TNFRSF10A_B].
  TNFRSF10A/103609839 [TNFRSF10A_B] activates FADD.
  FADD activates CASP8 and CASP10.
  CASP10 activates BID.
  CASP8 activates CASP6, CASP3, CASP7 and BID.
  CASP6 inhibits LMNA/LMNB1/LMNB2 and ACTG1/103593038 [ACTB_G1].
  CASP7 inhibits PARP1 group (PARP1, PARP2, PARP4, PARP3, 103608613 [PARP3_4]) and ACTG1/103593038 [ACTB_G1].
  CASP3 inhibits SPTAN1, PARP1 group, DFFA and ACTG1/103593038 [ACTB_G1].
  FASLG activates FAS.
  FAS activates FADD and DAXX.
  DAXX activates MAP3K5.
  MAP3K5 activates MAPK8 group (MAPK8, MAPK9, 103582610 [JNK], 103603521 [JNK]) by phosphorylation.
  MAPK8 group inhibits BCL2L1 and BCL2 by phosphorylation.
  MAPK8 group activates BID.
  MAPK8 group activates BAD, JUN and FOS by phosphorylation.
  BAD inhibits BCL2.
  BCL2 inhibits BAX and BAK1.
  BCL2L1 inhibits BAX and BAK1.
  FOS induces expression of TP53, FAS and FASLG.
  JUN induces expression of TP53, FAS and FASLG.
  CFLAR inhibits CASP8 and CASP10.
  The complex of TRAF2/103610047 [TRAF2] + ERN1 activates MAP3K5.
  EIF2AK3 phosphorylates EIF2S1.
  EIF2S1 activates ATF4.
  ATF4 induces expression of DDIT3.
  DDIT3 indirectly inhibits BCL2L1 and BCL2.
  Calcium cation activates CAPN1/CAPN2.
  NOL3 represses expression of CASP8.
  103591210 [GZMB]/103591211 [GZMB]/103591212 [GZMB] inhibits TUBA3E group (TUBA3E, TUBA8, TUBAL3, 103581279 [TUBA], 103588844 [TUBA], 103598672 [TUBA], 103602998 [TUBA], 103603000 [TUBA]), MCL1/103610609 [MCL1], LMNA/LMNB1/LMNB2, PARP1 group and DFFA.
  103591210 [GZMB]/103591211 [GZMB]/103591212 [GZMB] activates CASP3, CASP7, CASP8 and BID.
  TNF activates TNFRSF1A.
  TNFRSF1A activates the complex of FADD + TRADD and the complex of TRAF2/103610047 [TRAF2] + RIPK1 + TRADD.
  The complex of FADD + TRADD activates CASP8 and CASP10.
  TRAF2/103610047 [TRAF2] activates DAB2IP and MAP3K14.
  DAB2IP activates MAP3K5.
  MAP3K14 activates CHUK/IKBKB/IKBKG by phosphorylation.
  CHUK/IKBKB/IKBKG phosphorylates NFKBIA.
  NFKBIA dissociates from NFKB1/RELA.
  NFKB1/RELA induces expression of PTPN13, CFLAR, BIRC2 group (BIRC2, BIRC3, XIAP, BIRC5, 103610749 [XIAP]), GADD45G/GADD45A/GADD45B, TRAF1/TRAF2/103610047 [TRAF2], BCL2L1 and BCL2A1.
  The complex of CASP2/103583508 [CASP2] + PIDD1 activates BID.
  CTSB group (CTSB, CTSC, CTSD, CTSF, CTSH, CTSL, CTSO, CTSS, CTSW, CTSZ, 103600563 [CTSK], 103581997 [CTSL], 103583922 [CTSL]) inhibits BCL2L1, BCL2 and BIRC2 group.
  CTSB group activates BID.
  BIRC2 group inhibits CASP9, CASP3 and CASP7.
  CASP9 inhibits PARP1 group.
  CASP9 activates CASP6, CASP3 and CASP7.
  DIABLO inhibits BIRC2 group.
  SEPTIN4 inhibits BIRC2 group.
  HTRA2 inhibits BIRC2 group.
  ATM activates TP53 by phosphorylation.
  TP53 induces expression of BAK1, BAX, PIDD1, BID, APAF1, FAS, TNFRSF10A/103609839 [TNFRSF10A_B], BBC3 and PMAIP1.
  PMAIP1 inhibits BCL2 and BCL2L1.
  BBC3 inhibits BCL2 and BCL2L1.
  103590229 [CYC]/103610678 [CYC] activates CASP9.
  103590229 [CYC]/103610678 [CYC] binds APAF1.
  APAF1 activates CASP9.
  NGF activates NTRK1.
  NTRK1 indirectly activates PIK3CD group (PIK3CD, PIK3CA, PIK3CB, PIK3R3, PIK3R2, PIK3R1) and HRAS/KRAS/NRAS.
  HRAS/KRAS/NRAS activates RAF1.
  RAF1 activates MAP2K1/MAP2K2 by phosphorylation.
  MAP2K1/MAP2K2 activates MAPK1/MAPK3 by phosphorylation.
  MAPK1/MAPK3 indirectly induces expression of BCL2.
  PIK3CD group activates Phosphatidylinositol-3,4,5-trisphosphate.
  Phosphatidylinositol-3,4,5-trisphosphate activates PDPK1.
  PDPK1 activates AKT3 group (AKT3, AKT1, AKT2, 103605698 [AKT]) by phosphorylation.
  AKT3 group inhibits BAD by phosphorylation.
  AKT3 group activates CHUK/IKBKB/IKBKG by phosphorylation.
  IL3RA/CSF2RB activates HRAS/KRAS/NRAS.
  IL3RA/CSF2RB indirectly activates PIK3CD group.

Genes
  103581279: tubulin alpha-3 chain [K07374]
  PRF1 (103581832): perforin-1 [K07818]
  103581997: cathepsin L1 [K01365; EC 3.4.22.15]
  103582610: mitogen-activated protein kinase 9-like isoform X1 [K04440; EC 2.7.11.24]
  103583508: caspase-2-like [K02186; EC 3.4.22.55]
  103583922: cathepsin L1 [K01365; EC 3.4.22.15]
  PDPK1 (103585343): 3-phosphoinositide-dependent protein kinase 1 isoform X1 [K06276; EC 2.7.11.1]
  PIK3R3 (103585463): LOW QUALITY PROTEIN: phosphatidylinositol 3-kinase regulatory subunit gamma [K02649]
  MAPK8 (103585627): mitogen-activated protein kinase 8 [K04440; EC 2.7.11.24]
  TNFSF10 (103585789): tumor necrosis factor ligand superfamily member 10 [K04721]
  BAD (103586204): bcl2 antagonist of cell death [K02158]
  PIK3CD (103586572): phosphatidylinositol 4,5-bisphosphate 3-kinase catalytic subunit delta isoform isoform X1 [K00922; EC 2.7.1.153]
  PIK3CA (103586784): phosphatidylinositol 4,5-bisphosphate 3-kinase catalytic subunit alpha isoform [K00922; EC 2.7.1.153]
  IL3RA (103586816): interleukin-3 receptor subunit alpha [K04737]
  PTPN13 (103586949): tyrosine-protein phosphatase non-receptor type 13 [K02374]
  TRAF1 (103587301): TNF receptor-associated factor 1 [K03172]
  DFFA (103587364): DNA fragmentation factor subunit alpha [K02310]
  ACTG1 (103587384): actin, cytoplasmic 2 [K05692]
  PARP4 (103587592): poly [ADP-ribose] polymerase 4 [K10798; EC 2.4.2.-]
  BAX (103587762): apoptosis regulator BAX isoform X1 [K02159]
  PIK3CB (103587883): phosphatidylinositol 4,5-bisphosphate 3-kinase catalytic subunit beta isoform [K00922; EC 2.7.1.153]
  GADD45G (103588373): growth arrest and DNA damage-inducible protein GADD45 gamma [K04402]
  NTRK1 (103588563): high affinity nerve growth factor receptor isoform X1 [K03176; EC 2.7.10.1]
  CHUK (103588798): inhibitor of nuclear factor kappa-B kinase subunit alpha [K04467; EC 2.7.11.10]
  103588844: tubulin alpha-1B chain [K07374]
  LMNA (103588864): lamin [K12641]
  CASP7 (103589128): caspase-7 isoform X1 [K04397; EC 3.4.22.60]
  IKBKB (103589266): inhibitor of nuclear factor kappa-B kinase subunit beta [K07209; EC 2.7.11.10]
  SEPTIN4 (103589319): septin-4 isoform X1 [K16943]
  NRAS (103589329): GTPase NRas [K07828]
  CASP3 (103589530): caspase-3 [K02187; EC 3.4.22.56]
  CASP6 (103589903): caspase-6 [K04396; EC 3.4.22.59]
  103590229: cytochrome c [K08738]
  AKT3 (103590279): RAC-gamma serine/threonine-protein kinase [K04456; EC 2.7.11.1]
  APAF1 (103590490): apoptotic protease-activating factor 1 [K02084]
  CASP9 (103590595): caspase-9 [K04399; EC 3.4.22.62]
  RAF1 (103590618): RAF proto-oncogene serine/threonine-protein kinase [K04366; EC 2.7.11.1]
  103591210: granzyme B-like [K01353; EC 3.4.21.79]
  103591211: granzyme B-like [K01353; EC 3.4.21.79]
  103591212: mast cell protease 3-like [K01353; EC 3.4.21.79]
  TP53 (103591400): cellular tumor antigen p53 [K04451]
  NFKBIA (103591436): LOW QUALITY PROTEIN: NF-kappa-B inhibitor alpha [K04734]
  MAP3K5 (103591967): mitogen-activated protein kinase kinase kinase 5 [K04426; EC 2.7.11.25]
  NGF (103591972): beta-nerve growth factor [K02582]
  DFFB (103591992): DNA fragmentation factor subunit beta [K02311; EC 3.-.-.-]
  GADD45A (103592005): growth arrest and DNA damage-inducible protein GADD45 alpha [K04402]
  MAPK1 (103592192): mitogen-activated protein kinase 1 [K04371; EC 2.7.11.24]
  TNF (103592383): tumor necrosis factor [K03156]
  JUN (103592390): transcription factor AP-1 [K04448]
  TNFRSF10A (103592524): tumor necrosis factor receptor superfamily member 10A [K04722]
  103593038: actin, cytoplasmic 1 [K05692]
  EIF2S1 (103593352): eukaryotic translation initiation factor 2 subunit 1 [K03237]
  CTSB (103593365): cathepsin B isoform X1 [K01363; EC 3.4.22.1]
  PIK3R2 (103593683): phosphatidylinositol 3-kinase regulatory subunit beta [K02649]
  AIFM1 (103593731): apoptosis-inducing factor 1, mitochondrial [K04727; EC 1.-.-.-]
  HTRA2 (103593845): serine protease HTRA2, mitochondrial [K08669; EC 3.4.21.108]
  BCL2L1 (103594063): bcl-2-like protein 1 isoform X1 [K04570]
  DDIT3 (103594198): DNA damage-inducible transcript 3 protein isoform X1 [K04452]
  DIABLO (103594262): diablo homolog, mitochondrial [K10522]
  TUBA3E (103594311): LOW QUALITY PROTEIN: tubulin alpha-3E chain [K07374]
  TUBA8 (103594858): tubulin alpha-8 chain [K07374]
  BID (103594881): BH3-interacting domain death agonist [K04726]
  RELA (103595334): transcription factor p65 [K04735]
  CTSF (103595578): cathepsin F [K01373; EC 3.4.22.41]
  LMNB1 (103595611): lamin-B1 [K07611]
  DAB2IP (103595833): disabled homolog 2-interacting protein isoform X1 [K19901]
  BIRC5 (103595967): baculoviral IAP repeat-containing protein 5 isoform X1 [K08731]
  MAP3K14 (103595998): mitogen-activated protein kinase kinase kinase 14 [K04466; EC 2.7.11.25]
  SPTAN1 (103596070): spectrin alpha chain, non-erythrocytic 1 [K06114]
  BIRC2 (103596078): baculoviral IAP repeat-containing protein 2 [K16060]
  BIRC3 (103596079): baculoviral IAP repeat-containing protein 3 [K16060]
  ENDOG (103596080): endonuclease G, mitochondrial [K01173]
  MAP2K1 (103596129): dual specificity mitogen-activated protein kinase kinase 1 [K04368; EC 2.7.12.2]
  AKT1 (103596384): RAC-alpha serine/threonine-protein kinase [K04456; EC 2.7.11.1]
  PARP1 (103596998): poly [ADP-ribose] polymerase 1 [K24070; EC 2.4.2.30]
  LMNB2 (103597014): LOW QUALITY PROTEIN: lamin-B2 [K07611]
  GADD45B (103597016): growth arrest and DNA damage-inducible protein GADD45 beta [K04402]
  NFKB1 (103597025): nuclear factor NF-kappa-B p105 subunit [K02580]
  BCL2A1 (103597464): bcl-2-related protein A1 [K02162]
  ATM (103597510): serine-protein kinase ATM [K04728; EC 2.7.11.1]
  103597698: inositol 1,4,5-trisphosphate receptor type 3 [K04960]
  CASP8 (103597790): caspase-8 [K04398; EC 3.4.22.61]
  CASP10 (103597793): caspase-10 [K04400; EC 3.4.22.63]
  DAXX (103597950): death domain-associated protein 6 [K02308]
  AKT2 (103598325): RAC-beta serine/threonine-protein kinase isoform X1 [K04456; EC 2.7.11.1]
  CTSO (103598560): cathepsin O [K01374; EC 3.4.22.42]
  ITPR1 (103598637): inositol 1,4,5-trisphosphate receptor type 1 [K04958]
  103598672: tubulin alpha-1C chain [K07374]
  CTSW (103599227): cathepsin W isoform X1 [K08569; EC 3.4.22.-]
  ATF4 (103599295): cyclic AMP-dependent transcription factor ATF-4 [K04374]
  KRAS (103599501): GTPase KRas [K07827]
  BBC3 (103599629): bcl-2-binding component 3 [K10132]
  BAK1 (103599851): bcl-2 homologous antagonist/killer [K14021]
  MAP2K2 (103600170): dual specificity mitogen-activated protein kinase kinase 2 isoform X1 [K04369; EC 2.7.12.2]
  CTSS (103600306): cathepsin S isoform X1 [K01368; EC 3.4.22.27]
  MAPK3 (103600324): mitogen-activated protein kinase 3 [K04371; EC 2.7.11.24]
  MCL1 (103600355): induced myeloid leukemia cell differentiation protein Mcl-1 isoform X1 [K02539]
  CTSC (103600446): dipeptidyl peptidase 1 [K01275; EC 3.4.14.1]
  CASP2 (103600454): caspase-2 [K02186; EC 3.4.22.55]
  103600563: cathepsin K-like [K01371; EC 3.4.22.38]
  PARP3 (103600708): poly [ADP-ribose] polymerase 3 [K10798; EC 2.4.2.-]
  EIF2AK3 (103601352): eukaryotic translation initiation factor 2-alpha kinase 3 isoform X1 [K08860; EC 2.7.11.1]
  CSF2RB (103602076): cytokine receptor common subunit beta [K04738]
  TRADD (103602860): tumor necrosis factor receptor type 1-associated DEATH domain protein isoform X1 [K03171]
  NOL3 (103602863): nucleolar protein 3 [K28177]
  TUBAL3 (103602901): tubulin alpha chain-like 3 [K07374]
  103602998: tubulin alpha-4A chain [K07374]
  103603000: tubulin alpha-1D chain-like [K07374]
  ERN1 (103603263): serine/threonine-protein kinase/endoribonuclease IRE1 [K08852; EC 2.7.11.1, 3.1.26.-]
  103603521: mitogen-activated protein kinase 10 [K04440; EC 2.7.11.24]
  PIDD1 (103604005): p53-induced protein with a death domain isoform X1 [K10130]
  CTSL (103604026): cathepsin L1 [K01365; EC 3.4.22.15]
  IKBKG (103604367): NF-kappa-B essential modulator [K07210]
  RIPK1 (103604452): receptor-interacting serine/threonine-protein kinase 1 isoform X1 [K02861; EC 2.7.11.1]
  PARP2 (103605046): poly [ADP-ribose] polymerase 2 isoform X1 [K10798, K28005; EC 2.4.2.-, 2.4.2.30]
  FADD (103605154): FAS-associated death domain protein [K02373]
  TNFRSF1A (103605365): tumor necrosis factor receptor superfamily member 1A [K03158]
  103605698: RAC-gamma serine/threonine-protein kinase-like [K04456; EC 2.7.11.1]
  FOS (103605891): proto-oncogene c-Fos [K04379]
  FASLG (103605950): tumor necrosis factor ligand superfamily member 6 [K04389]
  MAPK9 (103606635): mitogen-activated protein kinase 9 isoform X1 [K04440; EC 2.7.11.24]
  BCL2 (103606686): apoptosis regulator Bcl-2 [K02161]
  CTSH (103606706): pro-cathepsin H [K01366; EC 3.4.22.16]
  PMAIP1 (103607162): phorbol-12-myristate-13-acetate-induced protein 1 [K10131]
  FAS (103607184): tumor necrosis factor receptor superfamily member 6 [K04390]
  CAPN2 (103607537): calpain-2 catalytic subunit [K03853; EC 3.4.22.53]
  CTSD (103608052): cathepsin D [K01379; EC 3.4.23.5]
  XIAP (103608053): E3 ubiquitin-protein ligase XIAP [K04725; EC 2.3.2.27]
  PIK3R1 (103608454): phosphatidylinositol 3-kinase regulatory subunit alpha isoform X1 [K02649]
  103608613: poly [ADP-ribose] polymerase 2-like [K10798, K28005; EC 2.4.2.-, 2.4.2.30]
  CFLAR (103608942): CASP8 and FADD-like apoptosis regulator isoform X1 [K04724]
  CTSZ (103608951): cathepsin Z [K08568; EC 3.4.18.1]
  103609839: tumor necrosis factor receptor superfamily member 10A/B [K04722]
  CAPN1 (103609904): calpain-1 catalytic subunit [K01367; EC 3.4.22.52]
  103610047: TNF receptor-associated factor 2 [K03173; EC 2.3.2.27]
  HRAS (103610513): GTPase HRas isoform X1 [K02833]
  103610609: myeloid leukemia cell differntiation protein MCL-1 [K02539]
  103610678: cytochrome c [K08738]
  103610749: E3 ubiquitin-protein ligase XIAP-like [K04725; EC 2.3.2.27]
  TRAF2 (103610988): TNF receptor-associated factor 2 [K03173; EC 2.3.2.27]

Compounds on the reference map, across all species
Hydrogen peroxide; Calcium cation; Sphingosine; Phosphatidylinositol-3,4,5-trisphosphate

Related pathways
  MAPK signaling pathway; Calcium signaling pathway; NF-kappa B signaling pathway; p53 signaling pathway; Protein processing in endoplasmic reticulum; PI3K-Akt signaling pathway; Natural killer cell mediated cytotoxicity; TNF signaling pathway
